Organism: Weissella diestrammenae. Proteins placed by automatic annotation (unreviewed entries).

Sub-pathway: formate from pyruvate
Step 1 of 1: formate C-acetyltransferase (EC 2.3.1.54). Genes: pflB (H9L19_02070, A0A7G9T6F5)
  formate + acetyl-CoA = pyruvate + CoA [RHEA:11844]

Pathway: pyruvate fermentation (fermentation) in Weissella diestrammenae.
